A KEGG organism pathway
Organism: Yimella sp. cx-51 (Prokaryotes > Bacteria > Actinomycetota > Yimella)
The steps and any description are KEGG's general ones. This genome's genes are matched to them by orthology.

Reactions
- 2-Oxo-3-hydroxy-4-phosphobutanoate <=> O-Phospho-4-hydroxy-L-threonine. O-Phospho-4-hydroxy-L-threonine + 2-Oxoglutarate <=> 2-Oxo-3-hydroxy-4-phosphobutanoate + L-Glutamate (R05085, EC 2.6.1.52). Catalysed by phosphoserine aminotransferase: J5M86_02885.
- Pyridoxine phosphate => Pyridoxal phosphate. Pyridoxine phosphate + Oxygen <=> Hydrogen peroxide + Pyridoxal phosphate (R00278, EC 1.4.3.5). Catalysed by pyridoxamine 5'-phosphate oxidase: pdxH (J5M86_02890).
- D-Ribose 5-phosphate + D-Glyceraldehyde 3-phosphate + L-Glutamine => Pyridoxal phosphate. D-Ribose 5-phosphate + D-Glyceraldehyde 3-phosphate + L-Glutamine <=> Pyridoxal phosphate + L-Glutamate + 3 H2O + Orthophosphate (R10089, EC 4.3.3.6). Catalysed by pyridoxal 5'-phosphate synthase pdxS subunit: pdxS (J5M86_08175); pyridoxal 5'-phosphate synthase pdxT subunit: pdxT (J5M86_08165).
- O-Phospho-4-hydroxy-L-threonine => 4-Hydroxy-L-threonine. O-Phospho-4-hydroxy-L-threonine + H2O <=> 4-Hydroxy-L-threonine + Orthophosphate (R05086, EC 4.2.3.1). Catalysed by threonine synthase: J5M86_10570.
- Pyridoxal => Pyridoxal phosphate. ATP + Pyridoxal <=> ADP + Pyridoxal phosphate (R00174, EC 2.7.1.35). Catalysed by pyridoxine kinase: pdxY (J5M86_14720).
- Pyridoxine <=> Pyridoxal. Pyridoxine + Oxygen <=> Pyridoxal + Hydrogen peroxide (R01711, EC 1.4.3.5). Catalysed by pyridoxamine 5'-phosphate oxidase: pdxH.
- Pyridoxine => Pyridoxine phosphate. ATP + Pyridoxine <=> ADP + Pyridoxine phosphate (R01909, EC 2.7.1.35). Catalysed by pyridoxine kinase: pdxY.
- Pyridoxamine phosphate => Pyridoxal phosphate. Pyridoxamine phosphate + H2O + Oxygen <=> Pyridoxal phosphate + Ammonia + Hydrogen peroxide (R00277, EC 1.4.3.5). Catalysed by pyridoxamine 5'-phosphate oxidase: pdxH.
- Pyridoxamine <=> Pyridoxal. Pyridoxamine + H2O + Oxygen <=> Pyridoxal + Ammonia + Hydrogen peroxide (R01710, EC 1.4.3.5). Catalysed by pyridoxamine 5'-phosphate oxidase: pdxH.
- Pyridoxamine => Pyridoxamine phosphate. ATP + Pyridoxamine <=> ADP + Pyridoxamine phosphate (R02493, EC 2.7.1.35). Catalysed by pyridoxine kinase: pdxY.

This pathway is Vitamin B6 metabolism - Yimella sp. cx-51.
KEGG pathway yim00750
Class: Metabolism > Metabolism of cofactors and vitamins

Modules complete in this genome
- Pyridoxal phosphate biosynthesis, R5P + glyceraldehyde-3P + glutamine => pyridoxal-P (M00916)
